Porphyrin and chlorophyll metabolism in Veillonella tobetsuensis (metagenomic species pangenome msp_1329)
Subsystem of Gut microbiome atlas model msp_1329, a genome-scale metabolic model of Veillonella tobetsuensis (metagenomic species pangenome msp_1329). It holds 41 reactions.
The model file names no subsystems; reactions are grouped by the subsystem or pathway that their identifiers have in BiGG, VMH, KEGG or MetaCyc, so a group may be only a fragment of its pathway.

reaction | equation | compartment | EC | gene rule | PMID
rxn00029: 5-Aminolevulinate hydro-lyase(adding 5-aminolevulinate and | 2 5-Aminolevulinate -> 2 H2O + H+ + Porphobilinogen | cytosol | 4.2.1.24 | - | -
rxn00060: Porphobilinogen ammonia-lyase (polymerizing) | H2O + 4 Porphobilinogen -> 4 NH3 + Hydroxymethylbilane | cytosol | 2.5.1.61, 4.3.1.8 | - | -
rxn02264: Hydroxymethylbilane hydro-lyase(cyclizing) | Hydroxymethylbilane <-> H2O + UroporphyrinogenIII | cytosol | 4.2.1.75 | - | -
rxn02287: S-Adenosyl-L-methionine:uroporphyrin-III C-methyltransferase | 2 S-Adenosyl-L-methionine + UroporphyrinogenIII <-> 2 S-Adenosyl-homocysteine + 2 H+ + Precorrin 2 | cytosol | 2.1.1.107 | - | -
rxn02775: S-Adenosyl-L-methionine:precorrin-4 C20-methyltransferase | S-Adenosyl-L-methionine + H+ + Precorrin 2 <-> S-Adenosyl-homocysteine + Precorrin 3A | cytosol | 2.1.1.130 | - | -
rxn03491: S-Adenosyl-L-methionine:1-precorrin-6Y C5,15-methyltransferase | 2 S-Adenosyl-L-methionine + Precorrin 6B <-> CO2 + 2 S-Adenosyl-homocysteine + 2 H+ + Precorrin 8 | cytosol | 2.1.1.132 | - | -
rxn03513: S-Adenosyl-L-methionine:precorrin-3B C17-methyltransferase | S-Adenosyl-L-methionine + Precorrin 3B <-> S-Adenosyl-homocysteine + 2 H+ + Precorrin 4 | cytosol | 2.1.1.131 | - | -
rxn03514: S-adenosyl-L-methionine:precorrin-4 C11 methyltransferase | S-Adenosyl-L-methionine + Precorrin 4 <-> S-Adenosyl-homocysteine + H+ + Precorrin 5 | cytosol | 2.1.1.133 | - | -
rxn04047: precorrin-3B C17-methyltransferase | S-Adenosyl-L-methionine + Cobalt-precorrin 3 <-> S-Adenosyl-homocysteine + H+ + Cobalt-precorrin 4 | cytosol | 2.1.1.131 | - | -
rxn04048: cobalt-precorrin-4 methyltransferase | S-Adenosyl-L-methionine + Cobalt-precorrin 4 <-> S-Adenosyl-homocysteine + Cobalt-precorrin 5 | cytosol | 2.1.1.133 | - | -
rxn07587 | S-Adenosyl-homocysteine + H+ + Cobalt-precorrin 6 -> S-Adenosyl-L-methionine + Cobalt-precorrin 5B | cytosol | 2.1.1.195 | - | -
rxn04704: coproporphyrinogen-III:S-adenosyl-L-methionine | 2 S-Adenosyl-L-methionine + CoproporphyrinogenIII <-> 2 CO2 + 2 L-Methionine + ProtoporphyrinogenIX + 2 5'-Deoxyadenosine | cytosol | 1.3.99.22 | - | -
rxn02304: Protoporphyrinogen-IX:oxygen oxidoreductase | 3 O2 + 2 ProtoporphyrinogenIX -> 6 H2O + 2 Protoporphyrin | cytosol | 1.3.3.4 | - | -
rxn00224: Protoporphyrin ferro-lyase | Protoporphyrin + Fe2+ -> Heme + 2 H+ | cytosol | 4.99.1.1 | - | -
rxn02733: Mg-protoporphyrin IX magnesium-lyase | H2O + ATP + Mg + Protoporphyrin <-> ADP + Phosphate + 3 H+ + Mg-protoporphyrin IX | cytosol | 6.6.1.1 | - | -
rxn14270: S-adenosyl-L-methionine:cobalt-factor-II C20-methyltransferase | S-Adenosyl-L-methionine + Cobalt-precorrin 2 <-> S-Adenosyl-homocysteine + Cobalt-factor III | cytosol | 2.1.1.151 | - | -
rxn07589 | CO2 + S-Adenosyl-homocysteine + Cobalt-precorrin 8 -> S-Adenosyl-L-methionine + Cobalt-precorrin 7 | cytosol | 2.1.1.196 | - | -
rxn07586 | H+ + Acetaldehyde + Cobalt-precorrin 5B -> H2O + Cobalt-precorrin 5 | cytosol | 3.7.1.12 | - | -
rxn02288: Uroporphyrinogen-III carboxy-lyase | 4 H+ + UroporphyrinogenIII <-> 4 CO2 + CoproporphyrinogenIII | cytosol | 4.1.1.37 | - | -
rxn02303: Coproporphyrinogen:oxygen oxidoreductase(decarboxylating) | O2 + 2 H+ + CoproporphyrinogenIII -> 2 H2O + 2 CO2 + ProtoporphyrinogenIX | cytosol | 1.3.3.3 | - | -
rxn01629: (S)-4-Amino-5-oxopentanoate 4,5-aminomutase | 5-Aminolevulinate <-> L-Glutamate1-semialdehyde | cytosol | 5.4.3.8 | - | -
rxn06591: L-glutamate-semialdehyde: NADP+ | NADPH + H+ + L-Glutamyl-tRNA-Glu <-> NADP + L-Glutamate1-semialdehyde + tRNA-Glu | cytosol | 1.2.1.70 | - | -
rxn06937: L-Glutamate:tRNA(Glu) ligase (AMP-forming) | ATP + L-Glutamate + H+ + tRNA-Glu -> PPi + AMP + L-Glutamyl-tRNA-Glu | cytosol | 6.1.1.17, 6.1.1.24 | - | -
rxn02897: Nicotinate-nucleotide:dimethylbenzimidazole | Nicotinate ribonucleotide + Dimethylbenzimidazole <-> H+ + Niacin + alpha-Ribazole 5'-phosphate | cytosol | 2.4.2.21 | - | -
rxn03150: alpha-ribazole 5-phosphate phosphatase | H2O + alpha-Ribazole 5'-phosphate -> Phosphate + H+ + alpha-Ribazole | cytosol | 3.1.3.73 | - | -
rxn03538: Adenosylcobalamin 5'-phosphate synthase | alpha-Ribazole + Adenosylcobinamide-GDP <-> GMP + Calomide | cytosol | 2.7.8.26 | - | -
rxn08194: cob(I)alamin adenosyltransferase | ATP + Cbl <-> Calomide + Triphosphate | cytosol | 2.5.1.17 | - | -
rxn03535: ATP:cob(I)yrinic acid-a,c-diamide Cobeta-adenosyltransferase | Triphosphate + Adenosyl cobyrinate diamide -> ATP + Cob(I)yrinate diamide | cytosol | 2.5.1.17 | - | -
rxn05029: ATP:cobinamide Cobeta-adenosyltransferase | Triphosphate + Adenosyl cobinamide -> ATP + Cobinamide | cytosol | 2.5.1.17 | - | -
rxn03384: Uroporphyrinogen I carboxy-lyase | 4 H+ + UroporphyrinogenI <-> 4 CO2 + CoproporphyrinogenI | cytosol | 4.1.1.37 | - | -
rxn03540: adenosylcobyric acid synthase (glutamine-hydrolysing) | 4 H2O + 4 ATP + 4 L-Glutamine + Adenosyl cobyrinate diamide <-> 4 ADP + 4 Phosphate + 4 L-Glutamate + 4 H+ + Adenosylcobyric acid | cytosol | 6.3.5.10 | - | -
rxn06887 | 2 H2O + 2 ATP + 2 L-Glutamine + Hydrogenobyrinate <-> 2 ADP + 2 Phosphate + 2 L-Glutamate + 2 H+ + Hydrogenobyrinate diamide | cytosol | 6.3.5.9 | - | -
rxn06979 | 2 H2O + 2 ATP + 2 L-Glutamine + Cobyrinate <-> 2 ADP + 2 Phosphate + 2 L-Glutamate + 2 H+ + Cob(II)yrinate diamide | cytosol | 6.3.1.- | - | -
rxn04384: adenosylcobyric acid:(R)-1-aminopropan-2-yl phosphate ligase | ATP + (R)-1-Aminopropan-2-yl phosphate + Adenosylcobyric acid <-> ADP + Phosphate + 2 H+ + Adenosyl cobinamide phosphate | cytosol | 6.3.1.10 | - | -
rxn03536: Adenosyl cobinamide kinase | ADP + H+ + Adenosyl cobinamide phosphate -> ATP + Adenosyl cobinamide | cytosol | 2.7.1.156 | - | -
rxn03541: adenosylcobinamide amidohydrolase | H2O + Adenosyl cobinamide -> 1-Aminopropan-2-ol + Adenosylcobyric acid | cytosol | 3.5.1.90 | - | -
rxn05054: adenosylcobyric acid:(R)-1-aminopropan-2-ol ligase (ADP-forming) | ADP + Phosphate + H+ + Adenosyl cobinamide -> ATP + 1-Aminopropan-2-ol + Adenosylcobyric acid | cytosol | 6.3.1.10 | - | -
rxn03537: Adenosyl cobinamide phosphate guanyltransferase | GTP + H+ + Adenosyl cobinamide phosphate <-> PPi + Adenosylcobinamide-GDP | cytosol | 2.7.7.62 | - | -
rxn04413 | GDP + H+ + Adenosyl cobinamide phosphate -> GTP + Adenosyl cobinamide | cytosol | 2.7.1.156 | - | -
rxn04045: sirohydrochlorin cobalt-lyase | Cobalt-precorrin 2 -> 2 H+ + Co2+ + Sirohydrochlorin | cytosol | 4.99.1.3 | - | -
rxn04385: L-threonine-O-3-phosphate carboxy-lyase | H+ + L-Threonine phosphate -> CO2 + (R)-1-Aminopropan-2-yl phosphate | cytosol | 4.1.1.81 | - | -